LPS lipid A biosynthesis in Thermanaerovibrio acidaminovorans DSM 6589

Class: Bacterial outer membrane biogenesis. Proteins placed by automatic annotation (unreviewed entries).

Member: UDP-N-acetylglucosamine diphosphorylase (EC 2.7.7.23); glucosamine-1-phosphate N-acetyltransferase (EC 2.3.1.157). Genes: glmU (Taci_1076, D1B5L7)
  N-acetyl-alpha-D-glucosamine 1-phosphate + UTP + H(+) = UDP-N-acetyl-alpha-D-glucosamine + diphosphate [RHEA:13509]
  alpha-D-glucosamine 1-phosphate + acetyl-CoA = N-acetyl-alpha-D-glucosamine 1-phosphate + CoA + H(+) [RHEA:13725]
